MapMan bin: Chromatin organisation > chromatin structure > DNA wrapping > histone (H2A)
Species: Lotus japonicus
Database: MapMan bin assignment (PLAZA 5.0)
Identifier: 12.1.1.1
Parent bin: Chromatin organisation > chromatin structure > DNA wrapping

Genes assigned to this bin (14):
- Lj1g0005530
- Lj1g0011017
- Lj1g0015102
- Lj1g0019352
- Lj3g0000114
- Lj3g0001339
- Lj3g0011571
- Lj3g0026424
- Lj3g0027292
- Lj3g0027723
- Lj4g0024784
- Lj5g0001392
- Lj5g0020874
- LjContig00088g0013125
